One subsystem of EMBL GEMs Maribacter thermophilus HT7 2, a genome-scale metabolic model of Maribacter thermophilus HT7 2: 12 reactions and 6 genes.
The model file names no subsystems; reactions are grouped by the subsystem or pathway that their identifiers have in BiGG, VMH, KEGG or MetaCyc, so a group may be only a fragment of its pathway.

1. Murein D,D-carboxypeptidase (murein5p3p) (periplasm), EC 3.4.16.4
   H2O + Two linked disacharide pentapeptide and tripeptide murein units (uncrosslinked, middle of chain) -> D-Alanine + Two linked disacharide tetrapeptide and tripeptide murein units (uncrosslinked, middle of chain)  (periplasm)
   Genes: WP_047245001.1

2. Murein L,D-carboxypeptidase (murein4p3p) (periplasm), EC 3.4.17.13
   H2O + Two linked disacharide tetrapeptide and tripeptide murein units (uncrosslinked, middle of chain) -> D-Alanine + Two linked disacharide tripeptide murein units (uncrosslinked, middle of chain)  (periplasm)

3. Murein polymerizing transglycosylase
   2 Undecaprenyl-diphospho-N-acetylmuramoyl-(N-acetylglucosamine)-L-ala-D-glu-meso-2,6-diaminopimeloyl-D-ala-D-ala [cytosol] -> 2 H+ [cytosol] + 2 Undecaprenyl diphosphate [cytosol] + Two linked disacharide pentapeptide murein units (uncrosslinked, middle of chain) [periplasm]
   Genes: WP_047244729.1 or WP_047246800.1 or WP_047247635.1 or (WP_047244729.1 and WP_047245785.1)

4. Murein crosslinking transpeptidase 1A:(A2pm->D-ala) (periplasm)
   Two linked disacharide pentapeptide murein units (uncrosslinked, middle of chain) -> D-Alanine + Two disacharide linked murein units, pentapeptide crosslinked tetrapeptide (A2pm->D-ala) (middle of chain)  (periplasm)
   Genes: WP_047244729.1 or WP_047247304.1

5. Murein D,D-carboxypeptidase (murein5px4p) (periplasm), EC 3.4.16.4
   H2O + Two disacharide linked murein units, pentapeptide crosslinked tetrapeptide (A2pm->D-ala) (middle of chain) -> D-Alanine + Two disacharide linked murein units, tetrapeptide corsslinked tetrapeptide (A2pm->D-ala) (middle of chain)  (periplasm)
   Genes: WP_047245001.1

6. Murein crosslinking transpeptidase 1B:(A2pm->A2pm) (periplasm)
   Two linked disacharide pentapeptide murein units (uncrosslinked, middle of chain) -> D-Alanyl-D-alanine + Two disacharide linked murein units, pentapeptide corsslinked tripeptide (A2pm->A2pm) (middle of chain)  (periplasm)
   Genes: WP_047244729.1 or WP_047247304.1

7. Murein D,D-carboxypeptidase (murein5p5p) (periplasm), EC 3.4.16.4
   H2O + Two linked disacharide pentapeptide murein units (uncrosslinked, middle of chain) -> D-Alanine + Two linked disacharide pentapeptide and tetrapeptide murein units (uncrosslinked, middle of chain)  (periplasm)
   Genes: WP_047245001.1

8. Murein D,D-carboxypeptidase (murein5p4p) (periplasm), EC 3.4.16.4
   H2O + Two linked disacharide pentapeptide and tetrapeptide murein units (uncrosslinked, middle of chain) -> D-Alanine + Two linked disacharide tetrapeptide murein units (uncrosslinked, middle of chain)  (periplasm)
   Genes: WP_047245001.1

9. Murein L,D-carboxypeptidase (murein4p4p) (periplasm), EC 3.4.17.13
   H2O + Two linked disacharide tetrapeptide murein units (uncrosslinked, middle of chain) -> D-Alanine + Two linked disacharide tetrapeptide and tripeptide murein units (uncrosslinked, middle of chain)  (periplasm)

10. Murein polymerizing transglycosylase 2 (three linked units)
   Undecaprenyl-diphospho-N-acetylmuramoyl-(N-acetylglucosamine)-L-ala-D-glu-meso-2,6-diaminopimeloyl-D-ala-D-ala [cytosol] + Two linked disacharide pentapeptide murein units (uncrosslinked, middle of chain) [periplasm] -> H+ [cytosol] + Undecaprenyl diphosphate [cytosol] + Three linked disacharide pentapeptide murein units (uncrosslinked, middle of chain) [periplasm]
   Genes: WP_047244729.1 or (WP_047244729.1 and WP_047245785.1)

11. Murein crosslinking transpeptidase 1A:(A2pm->D-ala) (periplasm)
   Three linked disacharide pentapeptide murein units (uncrosslinked, middle of chain) -> 2 D-Alanine + Three disacharide linked murein units (pentapeptide crosslinked tetrapeptide (A2pm->D-ala) tetrapeptide corsslinked tetrapeptide (A2pm->D-ala)) (middle of chain)  (periplasm)
   Genes: WP_047244729.1 or WP_047247304.1

12. Murein D,D-carboxypeptidase (murein5px4px4p) (periplasm), EC 3.4.16.4
   H2O + Three disacharide linked murein units (pentapeptide crosslinked tetrapeptide (A2pm->D-ala) tetrapeptide corsslinked tetrapeptide (A2pm->D-ala)) (middle of chain) -> D-Alanine + Three disacharide linked murein units (tetrapeptide crosslinked tetrapeptide (A2pm->D-ala) & tetrapeptide corsslinked tetrapeptide (A2pm->D-ala)) (middle of chain)  (periplasm)
   Genes: WP_047245001.1

Genes: WP_047244729.1, WP_047247304.1, WP_047245001.1, WP_047246800.1, WP_047247635.1, WP_047245785.1

Subsystem: Murein Biosynthesis